Organism: Beta vulgaris subsp. vulgaris
Source: MapMan bin assignment (MapMan store resource 534)

Genes assigned to this bin (1):
- bv7_176250_tnsi

MapMan bin: Cell wall organisation > hemicellulose > arabinogalactan > biosynthesis > beta-1,6-galactosyltransferase
Identifier: 21.2.5.1.2
Parent bin: Cell wall organisation > hemicellulose > arabinogalactan > biosynthesis
